Target: Kdm6b
Organism: Rattus norvegicus (translated from human by orthology)
Evidence: text mining, prediction, high-throughput screens or automatic expansion of pathway diagrams; not curated as such by hand
Identifier: A0A8I6AFH2

Text-mined or predicted regulation:
1. Mbd2 induces transcription of Kdm6b [ExTRI; PMID 20506217, 23152497, 24106268, 24158144]
2. Ezh2 induces transcription of Kdm6b [ExTRI; PMID 22014533, 23179372, 23932971]
3. Ascl1 (Achaete-scute homolog 1) induces transcription of Kdm6b [ExTRI; PMID 20506217]
4. Atf4 (Cyclic AMP-dependent transcription factor ATF-4) induces transcription of Kdm6b [ExTRI; PMID 22955275]
5. Eomes induces transcription of Kdm6b [ExTRI; PMID 23584530]
6. Hes1 (Transcription factor HES-1) induces transcription of Kdm6b [ExTRI; PMID 20506217]
7. Nfatc1 induces transcription of Kdm6b [ExTRI; PMID 21735477]
8. Sp7 induces transcription of Kdm6b [ExTRI; PMID 24106268]
9. Tp53 (Cellular tumor antigen p53) induces transcription of Kdm6b [ExTRI; PMID 21483786]
10. Transcription factors without a cited paper, each regulates transcription of Kdm6b: A0A0A0MY02, A0A8I5ZJF5, A0A8I5ZY95, A0A8I6AMA1, A6HRJ3, A6HTZ6, A6I0N3, A6JL60, A6JL80, A6JMJ5, A6K4S7, A6KC47, A6KCI3, Arid3a, Bach2, Bcl11a, Bhlhe40, Cebpd, Creb1, Crem, Cux1, E2f6, Etv1, Etv4, Foxp2, Hbp1, Irf2, Jun, Kdm5b, Klf1, Klf5, Max, Maz, Mbd3, Mxi1, Mynn, Neurod1, Nfe2, Nfe2l2, Nfkb1, Nfya, Nfyb, Nr1h2, Nr2c2, Nr2f6, Nrf1, Pax5, Rxra, Six5, Smad1, Smad4, Snai2, Sox9, Sp1, Srebf1, Tbp, Tcf3, Usf2, Yy1, Zbtb7a, Zfp318, Zfp658, Zhx2, Zkscan1, Znf740 [ReMap, DoRothEA confidence D]; A0A8I5ZMQ8, Fos, Foxp1, Gata3, Mitf, Spi1, Tfap2c, Zfp263 [PAZAR, DoRothEA confidence D]; A6K2T4 [JASPAR, ReMap, DoRothEA confidence C]; Atf3, Foxk2, Jund, Mnt, Myc, Rela [ARACNe-GTEx, ReMap, DoRothEA confidence C]; Egr1, Ets1, Prdm14 [PAZAR, ReMap, DoRothEA confidence B]; Hnf4a [HOCOMOCO, JASPAR, PAZAR, DoRothEA confidence C]; Hnf4g [HOCOMOCO, JASPAR, ReMap, DoRothEA confidence C]; Zeb1 [HOCOMOCO, ReMap, DoRothEA confidence C]